Transport, extracellular in Leuconostoc pseudomesenteroides ERR2221296 (part 1 of 2)
Subsystem of AGORA2 Leuconostoc pseudomesenteroides ERR2221296, a genome-scale metabolic model of Leuconostoc pseudomesenteroides ERR2221296, version 2.01. It holds 136 reactions and 122 genes.
Reactions are grouped by the subsystem they have in other AGORA2 strains.

- meso-2,6-Diaminoheptanedioate [extracellular] + H+ [extracellular] <=> meso-2,6-Diaminoheptanedioate [cytoplasm] + H+ [cytoplasm]. meso-2,6-Diaminoheptanedioate transport via proton symport, reversible, no gene assigned.
- Acetaldehyde [extracellular] <=> Acetaldehyde [cytoplasm]. Acetaldehyde Reversible Transport, no gene assigned.
- N-acetyl-D-glucosamine [extracellular] + H+ [extracellular] => N-acetyl-D-glucosamine [cytoplasm] + H+ [cytoplasm]. N-acetylglucosamine transport via proton symport irreversible, no gene assigned.
- N-acetyl-D-glucosamine [extracellular] + Phosphoenolpyruvate [cytoplasm] => N-acetyl-D-glucosamine 6-phosphate(2-) [cytoplasm] + Pyruvate [cytoplasm]. N-Acetyl-D-glucosamine transport via PEP:Pyr PTS (EC 2.7.1.69), encoded by ERR2221296.contigs.RAST.CDS.590 and ERR2221296.contigs.RAST.CDS.762 and unknown gene and ERR2221296.contigs.RAST.CDS.762.
- Acetate [extracellular] <=> Acetate [cytoplasm]. acetate transporter, no gene assigned.
- L-alanyl-L-aspartate [extracellular] + ATP [cytoplasm] + H2O [cytoplasm] => ADP [cytoplasm] + L-alanyl-L-aspartate [cytoplasm] + H+ [cytoplasm] + phosphate [cytoplasm]. L-alanyl-L-aspartate transport via ABC system, encoded by ERR2221296.contigs.RAST.CDS.1556 or ERR2221296.contigs.RAST.CDS.339 or ERR2221296.contigs.RAST.CDS.337 or ERR2221296.contigs.RAST.CDS.1554 or ERR2221296.contigs.RAST.CDS.1555 or ERR2221296.contigs.RAST.CDS.340 or ERR2221296.contigs.RAST.CDS.745 or ERR2221296.contigs.RAST.CDS.336 or ERR2221296.contigs.RAST.CDS.259 or ERR2221296.contigs.RAST.CDS.1552 or ERR2221296.contigs.RAST.CDS.994 or ERR2221296.contigs.RAST.CDS.1685.
- L-alanyl-L-glutamine [extracellular] + ATP [cytoplasm] + H2O [cytoplasm] => ADP [cytoplasm] + L-alanyl-L-glutamine [cytoplasm] + H+ [cytoplasm] + phosphate [cytoplasm]. L-alanyl-L-glutamine transport via ABC system, encoded by ERR2221296.contigs.RAST.CDS.339 or ERR2221296.contigs.RAST.CDS.1556 or ERR2221296.contigs.RAST.CDS.337 or ERR2221296.contigs.RAST.CDS.1554 or ERR2221296.contigs.RAST.CDS.1555 or ERR2221296.contigs.RAST.CDS.340 or ERR2221296.contigs.RAST.CDS.745 or ERR2221296.contigs.RAST.CDS.336 or ERR2221296.contigs.RAST.CDS.259 or ERR2221296.contigs.RAST.CDS.1552 or ERR2221296.contigs.RAST.CDS.994 or ERR2221296.contigs.RAST.CDS.1685.
- L-alanyl-L-glutamate [extracellular] + ATP [cytoplasm] + H2O [cytoplasm] => ADP [cytoplasm] + L-alanyl-L-glutamate [cytoplasm] + H+ [cytoplasm] + phosphate [cytoplasm]. L-alanyl-L-glutamate transport via ABC system, encoded by ERR2221296.contigs.RAST.CDS.339 or ERR2221296.contigs.RAST.CDS.1556 or ERR2221296.contigs.RAST.CDS.337 or ERR2221296.contigs.RAST.CDS.1554 or ERR2221296.contigs.RAST.CDS.340 or ERR2221296.contigs.RAST.CDS.1555 or ERR2221296.contigs.RAST.CDS.1685 or ERR2221296.contigs.RAST.CDS.994 or ERR2221296.contigs.RAST.CDS.1552 or ERR2221296.contigs.RAST.CDS.259 or ERR2221296.contigs.RAST.CDS.745 or ERR2221296.contigs.RAST.CDS.336.
- L-alanylglycine [extracellular] + ATP [cytoplasm] + H2O [cytoplasm] => ADP [cytoplasm] + L-alanylglycine [cytoplasm] + H+ [cytoplasm] + phosphate [cytoplasm]. L-alanylglycine transport via ABC system, encoded by ERR2221296.contigs.RAST.CDS.339 or ERR2221296.contigs.RAST.CDS.1556 or ERR2221296.contigs.RAST.CDS.337 or ERR2221296.contigs.RAST.CDS.1554 or ERR2221296.contigs.RAST.CDS.1555 or ERR2221296.contigs.RAST.CDS.340 or ERR2221296.contigs.RAST.CDS.259 or ERR2221296.contigs.RAST.CDS.1552 or ERR2221296.contigs.RAST.CDS.336 or ERR2221296.contigs.RAST.CDS.745 or ERR2221296.contigs.RAST.CDS.1685 or ERR2221296.contigs.RAST.CDS.994.
- L-alanyl-L-histidine [extracellular] + ATP [cytoplasm] + H2O [cytoplasm] => ADP [cytoplasm] + L-alanyl-L-histidine [cytoplasm] + H+ [cytoplasm] + phosphate [cytoplasm]. L-alanyl-L-histidine transport via ABC system, encoded by ERR2221296.contigs.RAST.CDS.1556 or ERR2221296.contigs.RAST.CDS.339 or ERR2221296.contigs.RAST.CDS.337 or ERR2221296.contigs.RAST.CDS.1554 or ERR2221296.contigs.RAST.CDS.1555 or ERR2221296.contigs.RAST.CDS.340 or ERR2221296.contigs.RAST.CDS.745 or ERR2221296.contigs.RAST.CDS.336 or ERR2221296.contigs.RAST.CDS.1552 or ERR2221296.contigs.RAST.CDS.259 or ERR2221296.contigs.RAST.CDS.994 or ERR2221296.contigs.RAST.CDS.1685.
- L-alanyl-L-leucine [extracellular] + ATP [cytoplasm] + H2O [cytoplasm] => ADP [cytoplasm] + L-alanyl-L-leucine [cytoplasm] + H+ [cytoplasm] + phosphate [cytoplasm]. L-alanyl-L-leucine transport via ABC system, encoded by ERR2221296.contigs.RAST.CDS.1556 or ERR2221296.contigs.RAST.CDS.339 or ERR2221296.contigs.RAST.CDS.1554 or ERR2221296.contigs.RAST.CDS.337 or ERR2221296.contigs.RAST.CDS.1555 or ERR2221296.contigs.RAST.CDS.340 or ERR2221296.contigs.RAST.CDS.259 or ERR2221296.contigs.RAST.CDS.1552 or ERR2221296.contigs.RAST.CDS.336 or ERR2221296.contigs.RAST.CDS.745 or ERR2221296.contigs.RAST.CDS.1685 or ERR2221296.contigs.RAST.CDS.994.
- L-alanyl-L-threonine [extracellular] + ATP [cytoplasm] + H2O [cytoplasm] => ADP [cytoplasm] + L-alanyl-L-threonine [cytoplasm] + H+ [cytoplasm] + phosphate [cytoplasm]. L-alanyl-L-threonine transport via ABC system, encoded by ERR2221296.contigs.RAST.CDS.1556 or ERR2221296.contigs.RAST.CDS.339 or ERR2221296.contigs.RAST.CDS.1554 or ERR2221296.contigs.RAST.CDS.337 or ERR2221296.contigs.RAST.CDS.340 or ERR2221296.contigs.RAST.CDS.1555 or ERR2221296.contigs.RAST.CDS.336 or ERR2221296.contigs.RAST.CDS.745 or ERR2221296.contigs.RAST.CDS.259 or ERR2221296.contigs.RAST.CDS.1552 or ERR2221296.contigs.RAST.CDS.994 or ERR2221296.contigs.RAST.CDS.1685.
- Allantoin [extracellular] + H+ [extracellular] <=> Allantoin [cytoplasm] + H+ [cytoplasm]. Allatoin transport in via proton symport, encoded by ERR2221296.contigs.RAST.CDS.522.
- Arbutin [extracellular] + Phosphoenolpyruvate [cytoplasm] => Arbutin 6-phosphate [cytoplasm] + Pyruvate [cytoplasm]. arbutin transport via PEP:Pyr PTS, encoded by unknown genes and ERR2221296.contigs.RAST.CDS.590.
- D-Arabinose [extracellular] + ATP [cytoplasm] + H2O [cytoplasm] => ADP [cytoplasm] + D-Arabinose [cytoplasm] + H+ [cytoplasm] + phosphate [cytoplasm]. L-arabinose transport via ABC system, no gene assigned.
- L-arabinose [extracellular] + ATP [cytoplasm] + H2O [cytoplasm] => ADP [cytoplasm] + L-arabinose [cytoplasm] + H+ [cytoplasm] + phosphate [cytoplasm]. L-arabinose transport via ABC system (EC 3.6.3.17), encoded by ERR2221296.contigs.RAST.CDS.788 or ERR2221296.contigs.RAST.CDS.1309.
- L-arabinose [extracellular] + H+ [extracellular] <=> L-arabinose [cytoplasm] + H+ [cytoplasm]. L-arabinose transport via proton symport, encoded by ERR2221296.contigs.RAST.CDS.247.
- Arsenobetaine [extracellular] + ATP [cytoplasm] + H2O [cytoplasm] => ADP [cytoplasm] + Arsenobetaine [cytoplasm] + H+ [cytoplasm] + phosphate [cytoplasm]. arsenobetaine transport in via ABC system, encoded by ERR2221296.contigs.RAST.CDS.1708 and ERR2221296.contigs.RAST.CDS.1707 and ERR2221296.contigs.RAST.CDS.1708.
- L-asparagine [extracellular] + H+ [extracellular] <=> L-asparagine [cytoplasm] + H+ [cytoplasm]. L-asparagine reversible transport via proton symport, no gene assigned.
- ATP [cytoplasm] + Biotin [extracellular] + H2O [cytoplasm] => ADP [cytoplasm] + Biotin [cytoplasm] + H+ [cytoplasm] + phosphate [cytoplasm]. Biotin transport via ABC system, encoded by ERR2221296.contigs.RAST.CDS.327.
- Benzamide [extracellular] + H+ [extracellular] <=> Benzamide [cytoplasm] + H+ [cytoplasm]. Benzamide transport via proton symport, no gene assigned.
- benzoate [cytoplasm] => benzoate [extracellular]. beta-glucuronidase reaction product export Benzoate, no gene assigned.
- calcium(2+) [extracellular] + H+ [cytoplasm] => calcium(2+) [cytoplasm] + H+ [extracellular]. Calcium transport via proton antiport, irreversible, no gene assigned.
- ATP [cytoplasm] + Cadmium [cytoplasm] + H2O [cytoplasm] => ADP [cytoplasm] + Cadmium [extracellular] + H+ [cytoplasm] + phosphate [cytoplasm]. cadmium transport out via ABC system (EC 3.6.3.3, 3.6.3.46), encoded by ERR2221296.contigs.RAST.CDS.545 or ERR2221296.contigs.RAST.CDS.543 or ERR2221296.contigs.RAST.CDS.1483 or ERR2221296.contigs.RAST.CDS.1861 or ERR2221296.contigs.RAST.CDS.94.
- Cadmium [cytoplasm] + H+ [extracellular] + potassium [extracellular] <=> Cadmium [extracellular] + H+ [cytoplasm] + potassium [cytoplasm]. cadmium transport out via antiport, reversible, encoded by ERR2221296.contigs.RAST.CDS.1679 or ERR2221296.contigs.RAST.CDS.96.
- potassium [extracellular] <=> potassium [cytoplasm]. potassium transport via uniport reversible (facilitated diffusion), no gene assigned.
- H+ [extracellular] + potassium [cytoplasm] => H+ [cytoplasm] + potassium [extracellular]. potassium proton antiporter irreversible, encoded by ERR2221296.contigs.RAST.CDS.1406 or ERR2221296.contigs.RAST.CDS.1405.
- H+ [extracellular] + potassium [extracellular] + Zinc [cytoplasm] <=> H+ [cytoplasm] + potassium [cytoplasm] + Zinc [extracellular]. Zinc transport out via antiport, encoded by ERR2221296.contigs.RAST.CDS.96 or ERR2221296.contigs.RAST.CDS.1679.
- ATP [cytoplasm] + H2O [cytoplasm] + Zinc [extracellular] => ADP [cytoplasm] + H+ [cytoplasm] + phosphate [cytoplasm] + Zinc [cytoplasm]. zinc transport via ABC system (EC 3.6.3.5), encoded by (ERR2221296.contigs.RAST.CDS.733 or ERR2221296.contigs.RAST.CDS.713 or ERR2221296.contigs.RAST.CDS.1094) and (ERR2221296.contigs.RAST.CDS.1095 or ERR2221296.contigs.RAST.CDS.714) and (ERR2221296.contigs.RAST.CDS.712 or ERR2221296.contigs.RAST.CDS.1503).
- cellobiose [extracellular] + Phosphoenolpyruvate [cytoplasm] => 6-Phospho-beta-D-glucosyl-(1,4)-D-glucose [cytoplasm] + Pyruvate [cytoplasm]. cellobiose transport via PEPPyr PTS, encoded by (ERR2221296.contigs.RAST.CDS.1194 and (ERR2221296.contigs.RAST.CDS.507 or ERR2221296.contigs.RAST.CDS.509 or ERR2221296.contigs.RAST.CDS.1039 or ERR2221296.contigs.RAST.CDS.1035 or ERR2221296.contigs.RAST.CDS.1885)) or ERR2221296.contigs.RAST.CDS.1193.
- ATP [cytoplasm] + L-cysteinylglycine [extracellular] + H2O [cytoplasm] => ADP [cytoplasm] + L-cysteinylglycine [cytoplasm] + H+ [cytoplasm] + phosphate [cytoplasm]. L-cysteinylglycine transport via ABC system, encoded by ERR2221296.contigs.RAST.CDS.339 or ERR2221296.contigs.RAST.CDS.1556 or ERR2221296.contigs.RAST.CDS.337 or ERR2221296.contigs.RAST.CDS.1554 or ERR2221296.contigs.RAST.CDS.1555 or ERR2221296.contigs.RAST.CDS.340 or ERR2221296.contigs.RAST.CDS.994 or ERR2221296.contigs.RAST.CDS.1685 or ERR2221296.contigs.RAST.CDS.336 or ERR2221296.contigs.RAST.CDS.745 or ERR2221296.contigs.RAST.CDS.259 or ERR2221296.contigs.RAST.CDS.1552.
- CO2 [extracellular] <=> CO2 [cytoplasm]. CO2 Transporter via Diffusion, no gene assigned.
- Co2+ [cytoplasm] <=> Co2+ [extracellular]. cobalt transport in/out via permease (no H+), encoded by ERR2221296.contigs.RAST.CDS.632 or ERR2221296.contigs.RAST.CDS.1370.
- cytosine [extracellular] + H+ [extracellular] => cytosine [cytoplasm] + H+ [cytoplasm]. cytosine transport in via proton symport, encoded by ERR2221296.contigs.RAST.CDS.522.
- ATP [cytoplasm] + crotonobetaine [extracellular] + H2O [cytoplasm] => ADP [cytoplasm] + crotonobetaine [cytoplasm] + H+ [cytoplasm] + phosphate [cytoplasm]. Crotono-betaine ABC transport, encoded by ERR2221296.contigs.RAST.CDS.1708 and ERR2221296.contigs.RAST.CDS.1707 and ERR2221296.contigs.RAST.CDS.1708.
- D-alanine [extracellular] + H+ [extracellular] <=> D-alanine [cytoplasm] + H+ [cytoplasm]. D-Alanine Transport via Proton Symport, encoded by ERR2221296.contigs.RAST.CDS.842 or (ERR2221296.contigs.RAST.CDS.842 and unknown gene).
- ATP [cytoplasm] + Dextrin [extracellular] + H2O [cytoplasm] => ADP [cytoplasm] + Dextrin [cytoplasm] + H+ [cytoplasm] + phosphate [cytoplasm]. Dextrin uptake via ABC transporter, no gene assigned.
- H+ [extracellular] + D-serine [extracellular] <=> H+ [cytoplasm] + D-serine [cytoplasm]. d_Serine transport via proton symport, encoded by ERR2221296.contigs.RAST.CDS.842.
- H+ [extracellular] + D-lactate [extracellular] <=> H+ [cytoplasm] + D-lactate [cytoplasm]. D-Lactate Transport via Proton Symport, no gene assigned.
- Ethanol [extracellular] + H+ [extracellular] <=> Ethanol [cytoplasm] + H+ [cytoplasm]. ethanol reversible transport via proton symport, no gene assigned.
- ATP [cytoplasm] + Fe2+ [extracellular] + H2O [cytoplasm] => ADP [cytoplasm] + Fe2+ [cytoplasm] + H+ [cytoplasm] + phosphate [cytoplasm]. iron (II) transport via ABC system, no gene assigned.
- ATP [cytoplasm] + Fe3+ [extracellular] + H2O [cytoplasm] => ADP [cytoplasm] + Fe3+ [cytoplasm] + H+ [cytoplasm] + phosphate [cytoplasm]. iron (III) transport via ABC system (EC 3.6.3.30), no gene assigned.
- Folate [extracellular] + H+ [extracellular] <=> Folate [cytoplasm] + H+ [cytoplasm]. Folate Transport via Proton Symport, no gene assigned.
- D-Fructose [extracellular] + Phosphoenolpyruvate [cytoplasm] => D-Fructose 1-phosphate [cytoplasm] + Pyruvate [cytoplasm]. D-fructose transport via PEP:Pyr PTS, encoded by unknown gene and ERR2221296.contigs.RAST.CDS.590 and unknown genes.
- galactitol [extracellular] + Phosphoenolpyruvate [cytoplasm] => Galactitol 1-phosphate [cytoplasm] + Pyruvate [cytoplasm]. Galactitol transport via PEP:Pyr PTS, encoded by ERR2221296.contigs.RAST.CDS.590 and ERR2221296.contigs.RAST.CDS.727 and ERR2221296.contigs.RAST.CDS.725 and unknown gene and ERR2221296.contigs.RAST.CDS.726.
- ATP [cytoplasm] + D-Galactose [extracellular] + H2O [cytoplasm] => ADP [cytoplasm] + D-Galactose [cytoplasm] + H+ [cytoplasm] + phosphate [cytoplasm]. D-galactose transport via ABC system (EC 3.6.3.17), no gene assigned.
- D-Galactose [extracellular] + 2 H+ [extracellular] <=> D-Galactose [cytoplasm] + 2 H+ [cytoplasm]. D-Galactose Transport via Proton Symport, encoded by ERR2221296.contigs.RAST.CDS.247 or ERR2221296.contigs.RAST.CDS.1699.
- D-Glucosamine [extracellular] + Phosphoenolpyruvate [cytoplasm] => D-Glucosamine 6-phosphate [cytoplasm] + Pyruvate [cytoplasm]. D-glucosamine transport via PEP:Pyr PTS, encoded by unknown gene and ERR2221296.contigs.RAST.CDS.590.
- ATP [cytoplasm] + gamma-butyrobetaine [extracellular] + H2O [cytoplasm] => ADP [cytoplasm] + gamma-butyrobetaine [cytoplasm] + H+ [cytoplasm] + phosphate [cytoplasm]. gbbtn[c] ABC transport, encoded by ERR2221296.contigs.RAST.CDS.1708 and ERR2221296.contigs.RAST.CDS.1707 and ERR2221296.contigs.RAST.CDS.1708.
- glycolaldehyde [extracellular] <=> glycolaldehyde [cytoplasm]. Glycoaldehydye reversible transport, no gene assigned.
- D-gluconate [extracellular] + H+ [extracellular] <=> D-gluconate [cytoplasm] + H+ [cytoplasm]. D-gluconate transport via proton symport, reversible, encoded by ERR2221296.contigs.RAST.CDS.2029 or ERR2221296.contigs.RAST.CDS.2084.
- ATP [cytoplasm] + D-glucose [extracellular] + H2O [cytoplasm] => ADP [cytoplasm] + D-glucose [cytoplasm] + H+ [cytoplasm] + phosphate [cytoplasm]. D-glucose transport via ABC system (EC 3.6.3.17), encoded by ERR2221296.contigs.RAST.CDS.1309 or ERR2221296.contigs.RAST.CDS.788.
- D-glucose [extracellular] + Phosphoenolpyruvate [cytoplasm] => D-Glucose 6-phosphate [cytoplasm] + Pyruvate [cytoplasm]. D-glucose transport via PEP:Pyr PTS, encoded by unknown genes and ERR2221296.contigs.RAST.CDS.590.
- D-glucose [extracellular] + H+ [extracellular] => D-glucose [cytoplasm] + H+ [cytoplasm]. D-glucose transport in via proton symport, encoded by ERR2221296.contigs.RAST.CDS.1699.
- ATP [cytoplasm] + L-glutamine [extracellular] + H2O [cytoplasm] => ADP [cytoplasm] + L-glutamine [cytoplasm] + H+ [cytoplasm] + phosphate [cytoplasm]. L-glutamine transport via ABC system (EC 3.6.3.21), encoded by (ERR2221296.contigs.RAST.CDS.1891 or ERR2221296.contigs.RAST.CDS.1549) and (ERR2221296.contigs.RAST.CDS.1551 or ERR2221296.contigs.RAST.CDS.1891 or ERR2221296.contigs.RAST.CDS.1550) and unknown gene.
- ATP [cytoplasm] + Glycyl-L-asparagine [extracellular] + H2O [cytoplasm] => ADP [cytoplasm] + Glycyl-L-asparagine [cytoplasm] + H+ [cytoplasm] + phosphate [cytoplasm]. Glycyl-L-asparagine transport via ABC system, encoded by ERR2221296.contigs.RAST.CDS.1556 or ERR2221296.contigs.RAST.CDS.339 or ERR2221296.contigs.RAST.CDS.1554 or ERR2221296.contigs.RAST.CDS.337 or ERR2221296.contigs.RAST.CDS.1555 or ERR2221296.contigs.RAST.CDS.340 or ERR2221296.contigs.RAST.CDS.1685 or ERR2221296.contigs.RAST.CDS.994 or ERR2221296.contigs.RAST.CDS.1552 or ERR2221296.contigs.RAST.CDS.259 or ERR2221296.contigs.RAST.CDS.745 or ERR2221296.contigs.RAST.CDS.336.
- ATP [cytoplasm] + Glycyl-L-aspartate [extracellular] + H2O [cytoplasm] => ADP [cytoplasm] + Glycyl-L-aspartate [cytoplasm] + H+ [cytoplasm] + phosphate [cytoplasm]. Glycyl-L-aspartate transport via ABC system, encoded by ERR2221296.contigs.RAST.CDS.1556 or ERR2221296.contigs.RAST.CDS.339 or ERR2221296.contigs.RAST.CDS.337 or ERR2221296.contigs.RAST.CDS.1554 or ERR2221296.contigs.RAST.CDS.340 or ERR2221296.contigs.RAST.CDS.1555 or ERR2221296.contigs.RAST.CDS.994 or ERR2221296.contigs.RAST.CDS.1685 or ERR2221296.contigs.RAST.CDS.336 or ERR2221296.contigs.RAST.CDS.745 or ERR2221296.contigs.RAST.CDS.1552 or ERR2221296.contigs.RAST.CDS.259.
- ATP [cytoplasm] + glycine betaine [extracellular] + H2O [cytoplasm] => ADP [cytoplasm] + glycine betaine [cytoplasm] + H+ [cytoplasm] + phosphate [cytoplasm]. Glycine betaine transport via ABC system, encoded by (ERR2221296.contigs.RAST.CDS.1708 and ERR2221296.contigs.RAST.CDS.1708 and ERR2221296.contigs.RAST.CDS.1707) or ERR2221296.contigs.RAST.CDS.1876 or ERR2221296.contigs.RAST.CDS.2015 or ERR2221296.contigs.RAST.CDS.1875 or ERR2221296.contigs.RAST.CDS.1707.
- ATP [cytoplasm] + Glycerol 3-phosphate [extracellular] + H2O [cytoplasm] => ADP [cytoplasm] + Glycerol 3-phosphate [cytoplasm] + H+ [cytoplasm] + phosphate [cytoplasm]. sn-Glycerol 3-phosphate transport via ABC system (EC 3.6.3.20), encoded by ERR2221296.contigs.RAST.CDS.791 or ERR2221296.contigs.RAST.CDS.977 or ERR2221296.contigs.RAST.CDS.978 or ERR2221296.contigs.RAST.CDS.979.
- Glycerol 3-phosphate [extracellular] + H+ [extracellular] <=> Glycerol 3-phosphate [cytoplasm] + H+ [cytoplasm]. glycerol-3-phosphate transport in via proton symport, encoded by ERR2221296.contigs.RAST.CDS.684.
- ATP [cytoplasm] + Gly-Cys [extracellular] + H2O [cytoplasm] => ADP [cytoplasm] + Gly-Cys [cytoplasm] + H+ [cytoplasm] + phosphate [cytoplasm]. Gly-Cys ABC transporter, encoded by ERR2221296.contigs.RAST.CDS.1556 or ERR2221296.contigs.RAST.CDS.339 or ERR2221296.contigs.RAST.CDS.1554 or ERR2221296.contigs.RAST.CDS.337 or ERR2221296.contigs.RAST.CDS.1555 or ERR2221296.contigs.RAST.CDS.340 or ERR2221296.contigs.RAST.CDS.259 or ERR2221296.contigs.RAST.CDS.1552 or ERR2221296.contigs.RAST.CDS.745 or ERR2221296.contigs.RAST.CDS.336 or ERR2221296.contigs.RAST.CDS.1685 or ERR2221296.contigs.RAST.CDS.994.
- Glycerol [cytoplasm] <=> Glycerol [extracellular]. Glycerol Transport via Channel, encoded by ERR2221296.contigs.RAST.CDS.885.
- ATP [cytoplasm] + Glycyl-L-glutamine [extracellular] + H2O [cytoplasm] => ADP [cytoplasm] + Glycyl-L-glutamine [cytoplasm] + H+ [cytoplasm] + phosphate [cytoplasm]. Glycyl-L-glutamine transport via ABC system, encoded by ERR2221296.contigs.RAST.CDS.1556 or ERR2221296.contigs.RAST.CDS.339 or ERR2221296.contigs.RAST.CDS.1554 or ERR2221296.contigs.RAST.CDS.337 or ERR2221296.contigs.RAST.CDS.340 or ERR2221296.contigs.RAST.CDS.1555 or ERR2221296.contigs.RAST.CDS.1552 or ERR2221296.contigs.RAST.CDS.259 or ERR2221296.contigs.RAST.CDS.336 or ERR2221296.contigs.RAST.CDS.745 or ERR2221296.contigs.RAST.CDS.1685 or ERR2221296.contigs.RAST.CDS.994.
- ATP [cytoplasm] + Glycyl-L-glutamate [extracellular] + H2O [cytoplasm] => ADP [cytoplasm] + Glycyl-L-glutamate [cytoplasm] + H+ [cytoplasm] + phosphate [cytoplasm]. Glycyl-L-glutamate transport via ABC system, encoded by ERR2221296.contigs.RAST.CDS.1556 or ERR2221296.contigs.RAST.CDS.339 or ERR2221296.contigs.RAST.CDS.1554 or ERR2221296.contigs.RAST.CDS.337 or ERR2221296.contigs.RAST.CDS.1555 or ERR2221296.contigs.RAST.CDS.340 or ERR2221296.contigs.RAST.CDS.1685 or ERR2221296.contigs.RAST.CDS.994 or ERR2221296.contigs.RAST.CDS.1552 or ERR2221296.contigs.RAST.CDS.259 or ERR2221296.contigs.RAST.CDS.336 or ERR2221296.contigs.RAST.CDS.745.
- Glycylleucine [extracellular] + H+ [extracellular] => Glycylleucine [cytoplasm] + H+ [cytoplasm]. Transport of Glycylleucine by the Apical Pept1 Amino Acid Transporters, encoded by ERR2221296.contigs.RAST.CDS.339 or ERR2221296.contigs.RAST.CDS.1556 or ERR2221296.contigs.RAST.CDS.1554 or ERR2221296.contigs.RAST.CDS.337 or ERR2221296.contigs.RAST.CDS.340 or ERR2221296.contigs.RAST.CDS.1555 or ERR2221296.contigs.RAST.CDS.1552 or ERR2221296.contigs.RAST.CDS.259 or ERR2221296.contigs.RAST.CDS.745 or ERR2221296.contigs.RAST.CDS.336 or ERR2221296.contigs.RAST.CDS.1685 or ERR2221296.contigs.RAST.CDS.994.